Phytohormone action > strigolactone > perception and signal transduction
Carica papaya, MapMan bin assignment (PLAZA 5.0)

Identifier: 11.9.2
Parent bin: Phytohormone action > strigolactone
Child terms with annotated genes: Phytohormone action > strigolactone > perception and signal transduction > receptor protein (D14) (1); Phytohormone action > strigolactone > perception and signal transduction > signal transducer (MAX2) (1); Phytohormone action > strigolactone > perception and signal transduction > signal modulator (SMXL) (6); Phytohormone action > strigolactone > perception and signal transduction > signal transducer (KUF1) (1); Phytohormone action > strigolactone > perception and signal transduction > signal transducer (DLK2) (2)

Phytohormone action > strigolactone > perception and signal transduction > receptor protein (D14) (1):
Cpa.g.sc1323.3

Phytohormone action > strigolactone > perception and signal transduction > signal transducer (MAX2) (1):
Cpa.g.sc52.168

Phytohormone action > strigolactone > perception and signal transduction > signal modulator (SMXL) (6):
- Cpa.g.sc104.50
- Cpa.g.sc75.4
- Cpa.g.sc115.68
- Cpa.g.sc19.167
- Cpa.g.sc112.7
- Cpa.g.sc54.15

Phytohormone action > strigolactone > perception and signal transduction > signal transducer (KUF1) (1):
Cpa.g.sc137.22

Phytohormone action > strigolactone > perception and signal transduction > signal transducer (DLK2) (2):
Cpa.g.sc23.136, Cpa.g.sc85.19
